Tricarboxylic acid cycle in Nitrosopumilus cobalaminigenes

Class: Carbohydrate metabolism. Proteins placed by automatic annotation (unreviewed entries).

Sub-pathway: isocitrate from oxaloacetate
Step 1 of 2: citrate synthase (unknown stereospecificity) (EC 2.3.3.16); citrate (Si)-synthase (EC 2.3.3.1). Genes: C5F47_06325 (A0A7D5M2V4)
  oxaloacetate + acetyl-CoA + H2O = citrate + CoA + H(+) [RHEA:16845]

Sub-pathway: succinate from succinyl-CoA (ligase route)
Step 1 of 1: succinate--CoA ligase (ADP-forming) (EC 6.2.1.5); succinate--CoA ligase (GDP-forming) (EC 6.2.1.4). Genes: sucD (C5F47_06455, A0A7D5LZJ2)
  succinate + ATP + CoA = succinyl-CoA + ADP + phosphate [RHEA:17661]
  GTP + succinate + CoA = succinyl-CoA + GDP + phosphate [RHEA:22120]
